Organism: Amycolatopsis sacchari. Proteins placed by automatic annotation (unreviewed entries).

Sub-pathway: AMP from ADP
Step 1 of 1: adenylate kinase (EC 2.7.4.3). Genes: adk (SAMN05421835_103181, A0A1I3NWS5)
  AMP + ATP = 2 ADP [RHEA:12973]

Sub-pathway: AMP from adenine
Step 1 of 1: adenine phosphoribosyltransferase (EC 2.4.2.7). Genes: apt (SAMN05421835_12492, A0A1I4AMV2)
  AMP + diphosphate = 5-phospho-alpha-D-ribose 1-diphosphate + adenine [RHEA:16609]

Pathway: AMP biosynthesis via salvage pathway (purine metabolism) in Amycolatopsis sacchari.
